EMBL GEMs Pelosinus fermentans JBW45: Lipids
Organism: Pelosinus fermentans JBW45
3 reactions and 4 genes.
The model file names no subsystems; reactions are grouped by the subsystem or pathway that their identifiers have in BiGG, VMH, KEGG or MetaCyc, so a group may be only a fragment of its pathway.

1. Acetyl CoA C acyltransferase  decanoyl CoA (ACACT5r_1), EC 2.3.1.16
   Acetyl-CoA + Decanoyl CoA <-> 3-Oxododecanoyl-CoA + Coenzyme A  (cytosol)

2. Acyl CoA dehydrogenase  decanoyl CoA (ACOAD4_1), EC 1.1.1, 1.3.99.3
   Nicotinamide adenine dinucleotide + Decanoyl CoA <-> Trans-Dec-2-enoyl-CoA + H+ + Nicotinamide adenine dinucleotide - reduced  (cytosol)
   Genes: WP_007931159.1 or WP_007958349.1

3. B-ketoacyl synthetase (n-C14:0) (KAS2), EC 2.3.1.41
   Acetyl-CoA + 17 H+ + 6 Malonyl-CoA + 12 Nicotinamide adenine dinucleotide phosphate - reduced -> 6 CO2 + 7 Coenzyme A + 5 H2O + 12 Nicotinamide adenine dinucleotide phosphate + Tetradecanoate (n-C14:0)  (cytosol)
   Genes: WP_007952970.1 and WP_007960100.1